# Protein modification > targeting peptide maturation > endomembrane system > SPC endoplasmic signal peptidase complex

Organism: Ananas comosus
Source: MapMan bin assignment (PLAZA 5.0)

Protein modification > targeting peptide maturation > endomembrane system > SPC endoplasmic signal peptidase complex > catalytic component SEC11 (3):
Aco020044 Aco009365 LOC109724546

Protein modification > targeting peptide maturation > endomembrane system > SPC endoplasmic signal peptidase complex > component SPCs1 (1):
Aco016082

Protein modification > targeting peptide maturation > endomembrane system > SPC endoplasmic signal peptidase complex > component SPCs2 (1):
- Aco023270

Protein modification > targeting peptide maturation > endomembrane system > SPC endoplasmic signal peptidase complex > component SPCs3 (4):
Aco017984, Aco022050, Aco026903, Aco029619

Identifier: 18.11.1.1
Parent bin: Protein modification > targeting peptide maturation > endomembrane system
Child terms with annotated genes: Protein modification > targeting peptide maturation > endomembrane system > SPC endoplasmic signal peptidase complex > catalytic component SEC11 (3); Protein modification > targeting peptide maturation > endomembrane system > SPC endoplasmic signal peptidase complex > component SPCs1 (1); Protein modification > targeting peptide maturation > endomembrane system > SPC endoplasmic signal peptidase complex > component SPCs2 (1); Protein modification > targeting peptide maturation > endomembrane system > SPC endoplasmic signal peptidase complex > component SPCs3 (4)
